A KEGG organism pathway
Organism: Bifidobacterium bifidum S17 (Prokaryotes > Bacteria > Actinomycetota > Bifidobacterium)
Projected from a reference pathway through KEGG orthologs, so not all of it need apply to this organism.

## Reactions
L-Tyrosine <=> 3-(4-Hydroxyphenyl)pyruvate. L-Tyrosine + 2-Oxoglutarate <=> 3-(4-Hydroxyphenyl)pyruvate + L-Glutamate (R00734, EC 2.6.1.1, 2.6.1.9). Catalysed by aspartate aminotransferase: aspC1 (BBIF_0278); histidinol-phosphate aminotransferase: hisC (BBIF_0550); aspartate aminotransferase: yhdR (BBIF_0311).
Prephenate => 3-(4-Hydroxyphenyl)pyruvate. Prephenate + NAD+ <=> 3-(4-Hydroxyphenyl)pyruvate + CO2 + NADH + H+ (R01728, EC 1.3.1.12). Catalysed by prephenate dehydrogenase: tyrA1 (BBIF_0630).

Name of this pathway: Novobiocin biosynthesis - Bifidobacterium bifidum S17
KEGG pathway bbi00401
Class: Metabolism > Biosynthesis of other secondary metabolites
